A KEGG organism pathway
Organism: Winslowiella toletana (Prokaryotes > Bacteria > Enterobacteria > Winslowiella)
Projected from a reference pathway through KEGG orthologs, so not all of it need apply to this organism.

Reactions
* L-Glutamate => L-Glutamyl 5-phosphate. ATP + L-Glutamate <=> ADP + L-Glutamyl 5-phosphate (R00239, EC 2.7.2.11). Catalysed by glutamate 5-kinase: proB (RIN69_05035).
* L-Glutamyl 5-phosphate => L-Glutamate 5-semialdehyde. L-Glutamate 5-semialdehyde + Orthophosphate + NADP+ <=> L-Glutamyl 5-phosphate + NADPH + H+ (R03313, EC 1.2.1.41). Catalysed by glutamate-5-semialdehyde dehydrogenase: proA (RIN69_05040).

Name of this pathway: Carbapenem biosynthesis - Winslowiella toletana
KEGG pathway eto00332
Class: Metabolism > Biosynthesis of other secondary metabolites
